DNA replication in Marinomonas pollencensis

Class: Genetic information processing. Proteins placed by automatic annotation (unreviewed entries).

Member: ribonucleoside-diphosphate reductase (EC 1.17.4.1). Genes: DFP81_104207 (A0A3E0DSE3)
  a 2'-deoxyribonucleoside 5'-diphosphate + [thioredoxin]-disulfide + H2O = a ribonucleoside 5'-diphosphate + [thioredoxin]-dithiol [RHEA:23252]
Other members. Genes: DFP81_104208 (A0A3E0DNK3)
